DUMP biosynthesis in Acinetobacter rudis CIP 110305

Class: Pyrimidine metabolism. Proteins placed by automatic annotation (unreviewed entries).

Sub-pathway: dUMP from dCTP (dUTP route)
Step 1 of 2: dCTP deaminase (EC 3.5.4.13). Genes: dcd (F945_02922, S3MW31)
  dCTP + H2O + H(+) = dUTP + NH4(+) [RHEA:22680]
Step 2 of 2: dUTP diphosphatase (EC 3.6.1.23). Genes: dut (F945_00760, S3NJM2)
  dUTP + H2O = dUMP + diphosphate + H(+) [RHEA:10248]
